MapMan bin: Lipid metabolism > glycerolipid biosynthesis > phosphatidylglycerol > phosphatidylglycerophosphate phosphatase (PTPMT)
Species: Secale cereale
Database: MapMan bin assignment (PLAZA 5.0)
Identifier: 5.2.7.4
Parent bin: Lipid metabolism > glycerolipid biosynthesis > phosphatidylglycerol

Genes assigned to this bin (6):
GWHGASIY002876, GWHGASIY002880, GWHGASIY015845, GWHGASIY021742, GWHGASIY029752, GWHGASIY029877
